A KEGG organism pathway
Organism: Halomonas beimenensis (Prokaryotes > Bacteria > other Gammaproteobacteria > Halomonas)
Derived from the reference map by orthology, which does not show that the pathway is active here.

## Reactions
Formaldehyde => Formate. Formaldehyde + NAD+ + H2O <=> Formate + NADH + H+ (R00604, EC 1.2.1.46). Catalysed by glutathione-independent formaldehyde dehydrogenase: fdhA (BEI_0794).
Chloroacetaldehyde => Chloroacetic acid. Chloroacetaldehyde + NAD+ + H2O <=> Chloroacetic acid + NADH + H+ (R05286, EC 1.2.1.3). Catalysed by aldehyde dehydrogenase (NAD+): BEI_1544.
Chloroacetic acid => Glycolate. Chloroacetic acid + H2O <=> Glycolate + Hydrochloric acid (R05287, EC 3.8.1.2). Catalysed by 2-haloacid dehalogenase: BEI_2945.
trans-3-Chloro-2-propene-1-ol => trans-3-Chloroallyl aldehyde. trans-3-Chloro-2-propene-1-ol + NAD+ <=> trans-3-Chloroallyl aldehyde + NADH + H+ (R05233, EC 1.1.1.1). Catalysed by S-(hydroxymethyl)glutathione dehydrogenase / alcohol dehydrogenase: frmA (BEI_0781); alcohol dehydrogenase, propanol-preferring: adhP1 (BEI_1054), adhP2 (BEI_2988).
trans-3-Chloroallyl aldehyde => trans-3-Chloroacrylic acid. trans-3-Chloroallyl aldehyde + H2O <=> trans-3-Chloroacrylic acid + 2 H+ (R05237, EC 1.2.1.3). Catalysed by aldehyde dehydrogenase (NAD+): BEI_1544.
cis-3-Chloro-2-propene-1-ol => cis-3-Chloroallyl aldehyde. cis-3-Chloro-2-propene-1-ol + NAD+ <=> cis-3-Chloroallyl aldehyde + NADH + H+ (R05234, EC 1.1.1.1). Catalysed by S-(hydroxymethyl)glutathione dehydrogenase / alcohol dehydrogenase: frmA; alcohol dehydrogenase, propanol-preferring: adhP1, adhP2.
cis-3-Chloroallyl aldehyde => cis-3-Chloroacrylic acid. cis-3-Chloroallyl aldehyde + H2O <=> cis-3-Chloroacrylic acid + 2 H+ (R05238, EC 1.2.1.3). Catalysed by aldehyde dehydrogenase (NAD+): BEI_1544.

This pathway is Chloroalkane and chloroalkene degradation - Halomonas beimenensis.
KEGG pathway hbe00625
Class: Metabolism > Xenobiotics biodegradation and metabolism
